# Nicotinate and nicotinamide metabolism - Chlorella variabilis
KEGG pathway cvr00760
Organism: Chlorella variabilis (Eukaryotes > Plants > Green algae > Trebouxiophyceae)
Derived from the reference map by orthology, which does not show that the pathway is active here.
Class: Metabolism > Metabolism of cofactors and vitamins

## NAD biosynthesis, aspartate => quinolinate => NAD (module M00115, partly present)
1. L-Aspartate => Iminoaspartate. L-Aspartate + Oxygen <=> Iminoaspartate + Hydrogen peroxide (R00481, EC 1.4.3.16). Catalysed by L-aspartate oxidase: CHLNCDRAFT_19536.
2. Iminoaspartate => Quinolinate. Quinolinate + 2 H2O + Orthophosphate <=> Iminoaspartate + Glycerone phosphate (R04292, EC 2.5.1.72). Catalysed by quinolinate synthase: CHLNCDRAFT_19680.
3. Quinolinate => Nicotinate D-ribonucleotide. Nicotinate D-ribonucleotide + Diphosphate + CO2 <=> Quinolinate + 5-Phospho-alpha-D-ribose 1-diphosphate (R03348, EC 2.4.2.19). Catalysed by nicotinate-nucleotide pyrophosphorylase (carboxylating): CHLNCDRAFT_19514.
4. Nicotinate D-ribonucleotide <=> Deamino-NAD+. ATP + Nicotinate D-ribonucleotide <=> Diphosphate + Deamino-NAD+ (R03005, EC 2.7.7.1, 2.7.7.18). Catalysed by nicotinamide mononucleotide adenylyltransferase: CHLNCDRAFT_26277.
5. Deamino-NAD+ => NAD+. Reaction R00189 or R00257. No gene is listed for this step.

## Further reactions
* Nicotinate D-ribonucleotide => Nicotinate D-ribonucleoside. Nicotinate D-ribonucleotide + H2O <=> Nicotinate D-ribonucleoside + Orthophosphate (R03346, EC 3.1.3.5, 3.1.3.-). Catalysed by 5'-nucleotidase: CHLNCDRAFT_57826, CHLNCDRAFT_58625; 5'/3'-nucleotidase: CHLNCDRAFT_137835; IMP and pyridine-specific 5'-nucleotidase: CHLNCDRAFT_52757; pyrimidine and pyridine-specific 5'-nucleotidase: CHLNCDRAFT_11898.
* Nicotinate D-ribonucleoside => Nicotinate. Nicotinate D-ribonucleoside + H2O <=> Nicotinate + D-Ribose (R10046, EC 3.2.2.3). Catalysed by uridine nucleosidase: CHLNCDRAFT_59718.
* Deamino-NAD+ => Nicotinate D-ribonucleotide. Deamino-NAD+ + H2O <=> AMP + Nicotinate D-ribonucleotide (R03004, EC 3.6.1.22). Catalysed by NAD+ diphosphatase: CHLNCDRAFT_137573.
* NAD+ => Nicotinamide D-ribonucleotide. NAD+ + H2O <=> AMP + Nicotinamide D-ribonucleotide (R00103, EC 3.6.1.22). Catalysed by NAD+ diphosphatase: CHLNCDRAFT_137573.
* Nicotinamide D-ribonucleotide <=> NAD+. ATP + Nicotinamide D-ribonucleotide <=> Diphosphate + NAD+ (R00137, EC 2.7.7.1, 2.7.7.18). Catalysed by nicotinamide mononucleotide adenylyltransferase: CHLNCDRAFT_26277.
* NAD+ => NADP+. ATP + NAD+ <=> ADP + NADP+ (R00104, EC 2.7.1.23). Catalysed by NAD+ kinase: CHLNCDRAFT_136701, CHLNCDRAFT_143672.
* NAD+ => Nicotinamide. NAD+ + Histone N6-acetyl-L-lysine + H2O <=> Nicotinamide + Histone-L-lysine + O-Acetyl-ADP-ribose + H+ (R10633, EC 2.3.1.286). Catalysed by NAD-dependent protein deacetylase sirtuin 2: CHLNCDRAFT_31016; NAD-dependent protein deacetylase/lipoamidase sirtuin 4: CHLNCDRAFT_18868; NAD-dependent protein deacetylase sirtuin 6: CHLNCDRAFT_20462.
* NAD+ => Nicotinamide. NAD+ + Protein N6-acetyl-L-lysine + H2O <=> Nicotinamide + Protein lysine + O-Acetyl-ADP-ribose + H+ (R10634, EC 2.3.1.286). Catalysed by NAD-dependent protein deacetylase sirtuin 2: CHLNCDRAFT_31016; NAD-dependent protein deacetylase/lipoamidase sirtuin 4: CHLNCDRAFT_18868; NAD-dependent protein deacetylase sirtuin 6: CHLNCDRAFT_20462.
* NAD+ <=> NADP+. NADPH + NAD+ + H+ <=> NADP+ + NADH + H+ (R13176, EC 7.1.1.1). Catalysed by proton-translocating NAD(P)+ transhydrogenase: CHLNCDRAFT_138139, CHLNCDRAFT_34729.
* Nicotinamide D-ribonucleotide => Nicotinamide-beta-riboside. Nicotinamide D-ribonucleotide + H2O <=> Nicotinamide-beta-riboside + Orthophosphate (R02323, EC 3.1.3.5, 3.1.3.-). Catalysed by 5'-nucleotidase: CHLNCDRAFT_57826, CHLNCDRAFT_58625; 5'/3'-nucleotidase: CHLNCDRAFT_137835; IMP and pyridine-specific 5'-nucleotidase: CHLNCDRAFT_52757; pyrimidine and pyridine-specific 5'-nucleotidase: CHLNCDRAFT_11898.
* Nicotinamide-beta-riboside => Nicotinamide. Nicotinamide-beta-riboside + H2O <=> Nicotinamide + D-Ribose (R01273, EC 3.2.2.3). Catalysed by uridine nucleosidase: CHLNCDRAFT_59718.
